Organism: Tripterygium wilfordii
Source: MapMan bin assignment (PLAZA 5.0)

Genes assigned to this bin (4):
TWI38G1423 TWI38G2409 TWI60G1291 TWI81G0849

MapMan bin: Photosynthesis > photorespiration > glycine decarboxylase complex > lipoamide-containing component H-protein
Identifier: 1.3.4.4
Parent bin: Photosynthesis > photorespiration > glycine decarboxylase complex
